Organism: Meleagris gallopavo. Proteins placed by automatic annotation (unreviewed entries).

Other members. Genes: PAPSS2 (G1MS37)

Pathway: sulfate assimilation (sulfur metabolism) in Meleagris gallopavo.
